Glycolate biosynthesis in Azomonas agilis

Class: Organic acid metabolism. Proteins placed by automatic annotation (unreviewed entries).

Sub-pathway: glycolate from 2-phosphoglycolate
Step 1 of 1: phosphoglycolate phosphatase (EC 3.1.3.18). Genes: LX59_02368 (A0A562I073)
  2-phosphoglycolate + H2O = glycolate + phosphate [RHEA:14369]
